NAD salvage pathway II

Organism: Solanum lycopersicum
Source: LycoCyc Gramene table (computationally predicted pathway/genome database)

Reaction steps:
1. NADP+ + H2O => NAD+ + phosphate (EC 3.1.3.108; RXN-5822; location: periplasm (sensu Gram-negative Bacteria), cytosol)
   enzyme: Acid phosphatase 1, encoded by SGN-U590614, SGN-U563646, SGN-U566863, SGN-U563645, SGN-U577709, SGN-U575028, SGN-U600055, SGN-U573480
   enzyme: Purple acid phosphatase, encoded by SGN-U576865
   enzyme: Bifunctional purple acid phosphatase 26, encoded by SGN-U583554, SGN-U572371, SGN-U572285, SGN-U572370
2. NAD+ + H2O => AMP + β-nicotinamide D-ribonucleotide + 2 H+ (EC 3.6.1.22; NADPYROPHOSPHAT-RXN; location: periplasm (sensu Gram-negative Bacteria), cytosol)
   enzyme: Probable NADH pyrophosphatase NUDT19, chloroplastic, encoded by SGN-U576308
3. β-nicotinamide D-ribonucleotide + H2O => 1-(β-D ribofuranosyl)nicotinamide + phosphate (EC 3.1.3.5; RXN-5841)
   enzyme: 5'-nucleotidase, encoded by SGN-U586599, SGN-U570404, SGN-U587807, SGN-U602546, SGN-U585540, SGN-U574645, SGN-U597778

Genes (21): SGN-U590614, SGN-U576865, SGN-U563646, SGN-U583554, SGN-U566863, SGN-U563645, SGN-U577709, SGN-U575028, SGN-U572371, SGN-U600055, SGN-U572285, SGN-U572370, SGN-U573480, SGN-U576308, SGN-U586599, SGN-U570404, SGN-U587807, SGN-U602546, SGN-U585540, SGN-U574645, SGN-U597778

Identifier: NAD-BIOSYNTHESIS-II
Synonyms: nicotinamide adenine dinucleotide salvage
Pathway class: NAD Biosynthesis
Linked pathways: 1-(β-D ribofuranosyl)nicotinamide -> NAD salvage pathway IV (from nicotinamide riboside)
Evidence in the reference record: experimental
